Organism: Vicia faba var. faba

Inferred computationally, by protein orthology, from the curated rice pathway; names of forms and residue numbers follow that pathway's proteins.

Steps (the source gives no order; links and order are inferred where one step's product is used by another):

1. IAA efflux into nucleus
PIN/IAA [cytosol] -> IAA [nucleoplasm]
Where:
  PIN/IAA = complex of PIN protein, IAA
  PIN protein = any of Homologues of PIN 1 (LOC_OS02G50960), Vfaba.Hedin2.R1.Ung047560, Homologues of PIN 3a (LOC_OS01G45550)
  Homologues of PIN 1 (LOC_OS02G50960) = any of Vfaba.Hedin2.R1.1g170240, Vfaba.Hedin2.R1.6g200080
  Homologues of PIN 3a (LOC_OS01G45550) = any of Vfaba.Hedin2.R1.6g040280, Vfaba.Hedin2.R1.3g186320
  IAA = indole-3-acetic acid
Followed by: step 2

2. TIRI-IAA-AUX/IAA interaction (Auxin binds TIR1 and Aux/IAA)
IAA + AUX/IAA protein + TIR1/AFB like -> TIR1-IAA-AUX/IAA complex
Location: nucleoplasm
Where:
  AUX/IAA protein = any of Homologues of IAA/AUX (LOC_Os06g22870), Vfaba.Hedin2.R1.4g178080, Vfaba.Hedin2.R1.3g056800, Homologues of OsIAA11, Homologues of OsIAA17 - Auxin-responsive Aux/IAA gene family member (LOC_OS05G14180), Homologues of OsIAA18 - Auxin-responsive Aux/IAA gene family member (LOC_OS05G44810), Homologues of OsIAA4 - Auxin-responsive Aux/IAA gene family member (LOC_OS01G18360)
  Homologues of IAA/AUX (LOC_Os06g22870) = any of Vfaba.Hedin2.R1.6g187520, Vfaba.Hedin2.R1.5g008400
  Homologues of OsIAA11 = any of Vfaba.Hedin2.R1.3g072800, Vfaba.Hedin2.R1.3g082000, Vfaba.Hedin2.R1.3g062200
  Homologues of OsIAA17 - Auxin-responsive Aux/IAA gene family member (LOC_OS05G14180) = any of Vfaba.Hedin2.R1.6g187520, Vfaba.Hedin2.R1.5g008400
  Homologues of OsIAA18 - Auxin-responsive Aux/IAA gene family member (LOC_OS05G44810) = any of Vfaba.Hedin2.R1.Ung002000, Vfaba.Hedin2.R1.Ung007560
  Homologues of OsIAA4 - Auxin-responsive Aux/IAA gene family member (LOC_OS01G18360) = any of Vfaba.Hedin2.R1.5g170680, Vfaba.Hedin2.R1.Ung031480
  TIR1/AFB like = any of Vfaba.Hedin2.R1.1g217440, Homologues of TIR1, Vfaba.Hedin2.R1.5g081600
  Homologues of TIR1 = any of Vfaba.Hedin2.R1.3g103960, Vfaba.Hedin2.R1.5g159200
  TIR1-IAA-AUX/IAA complex = complex of AUX/IAA protein, TIR1/AFB like, IAA
Followed by: step 3

3. Ubiquitination and degradation of AUX/IAA
Inputs: TIR1-IAA-AUX/IAA complex
Location: nucleoplasm

4. ARF inactivation by AUX/IAA
ARF + AUX/IAA protein -> AUX/IAA-ARF complex
Location: nucleoplasm
Where:
  ARF = any of Vfaba.Hedin2.R1.6g164240, Homologues of ARF (LOC_Os10g33940), Vfaba.Hedin2.R1.6g071920, Homologues of ARF (LOC_Os06g09660), Homologues of ARF15, Vfaba.Hedin2.R1.2g083000, Homologues of ARF12, Vfaba.Hedin2.R1.3g236120, Vfaba.Hedin2.R1.1g494600
  Homologues of ARF (LOC_Os10g33940) = any of Vfaba.Hedin2.R1.Ung115760, Vfaba.Hedin2.R1.Ung115800, Vfaba.Hedin2.R1.6g027480, Vfaba.Hedin2.R1.Ung043000, Vfaba.Hedin2.R1.5g137240, Vfaba.Hedin2.R1.5g137280, Vfaba.Hedin2.R1.3g117200, Vfaba.Hedin2.R1.5g137400, Vfaba.Hedin2.R1.5g137360, Vfaba.Hedin2.R1.Ung011440, Vfaba.Hedin2.R1.5g137440, Vfaba.Hedin2.R1.5g137320, Vfaba.Hedin2.R1.5g136800
  Homologues of ARF (LOC_Os06g09660) = any of Vfaba.Hedin2.R1.4g206480, Vfaba.Hedin2.R1.1g406640
  Homologues of ARF15 = any of Vfaba.Hedin2.R1.6g115560, Vfaba.Hedin2.R1.1g471520
  Homologues of ARF12 = any of Vfaba.Hedin2.R1.2g114440, Vfaba.Hedin2.R1.Ung052080, Vfaba.Hedin2.R1.2g066520, Vfaba.Hedin2.R1.1g239720
  AUX/IAA-ARF complex = complex of ARF, AUX/IAA protein

5. ROP activation
ROP-GDP (LOC_Os02g58730-GDP) -> ROP-GTP (LOC_Os02g58730-GTP)
Location: cytosol
Activated by: Vfaba.Hedin2.R1.4g015360
Where:
  ROP-GDP (LOC_Os02g58730-GDP) = complex of Vfaba.Hedin2.R1.6g047320, GDP
  ROP-GTP (LOC_Os02g58730-GTP) = complex of Vfaba.Hedin2.R1.6g047320, GTP

6. Clathrin-mediated endocytosis of PIN protein
PIN [plasma membrane] -> PIN protein [endosome]
Where:
  PIN = any of Homologues of PIN 1 (LOC_OS02G50960), Vfaba.Hedin2.R1.Ung047560, Homologues of PIN 3a (LOC_OS01G45550)

Participating genes (48): Vfaba.Hedin2.R1.1g170240, Vfaba.Hedin2.R1.1g217440, Vfaba.Hedin2.R1.1g239720, Vfaba.Hedin2.R1.1g406640, Vfaba.Hedin2.R1.1g471520, Vfaba.Hedin2.R1.1g494600, Vfaba.Hedin2.R1.2g066520, Vfaba.Hedin2.R1.2g083000, Vfaba.Hedin2.R1.2g114440, Vfaba.Hedin2.R1.3g056800, Vfaba.Hedin2.R1.3g062200, Vfaba.Hedin2.R1.3g072800, Vfaba.Hedin2.R1.3g082000, Vfaba.Hedin2.R1.3g103960, Vfaba.Hedin2.R1.3g117200, Vfaba.Hedin2.R1.3g186320, Vfaba.Hedin2.R1.3g236120, Vfaba.Hedin2.R1.4g015360, Vfaba.Hedin2.R1.4g178080, Vfaba.Hedin2.R1.4g206480, Vfaba.Hedin2.R1.5g008400, Vfaba.Hedin2.R1.5g081600, Vfaba.Hedin2.R1.5g136800, Vfaba.Hedin2.R1.5g137240, Vfaba.Hedin2.R1.5g137280, Vfaba.Hedin2.R1.5g137320, Vfaba.Hedin2.R1.5g137360, Vfaba.Hedin2.R1.5g137400, Vfaba.Hedin2.R1.5g137440, Vfaba.Hedin2.R1.5g159200, Vfaba.Hedin2.R1.5g170680, Vfaba.Hedin2.R1.6g027480, Vfaba.Hedin2.R1.6g040280, Vfaba.Hedin2.R1.6g047320, Vfaba.Hedin2.R1.6g071920, Vfaba.Hedin2.R1.6g115560, Vfaba.Hedin2.R1.6g164240, Vfaba.Hedin2.R1.6g187520, Vfaba.Hedin2.R1.6g200080, Vfaba.Hedin2.R1.Ung002000, Vfaba.Hedin2.R1.Ung007560, Vfaba.Hedin2.R1.Ung011440, Vfaba.Hedin2.R1.Ung031480, Vfaba.Hedin2.R1.Ung043000, Vfaba.Hedin2.R1.Ung047560, Vfaba.Hedin2.R1.Ung052080, Vfaba.Hedin2.R1.Ung115760, Vfaba.Hedin2.R1.Ung115800

These steps make up the pathway: Auxin signalling
Plant Reactome R-VFA-5608118; GO: auxin-activated signaling pathway (GO:0009734)

Part of: Hormone signaling, transport, and metabolism; Regulation of seed size